Isopentenyl diphosphate biosynthesis via DXP pathway in Breoghania corrubedonensis

Class: Isoprenoid biosynthesis. Proteins placed by automatic annotation (unreviewed entries).

Sub-pathway: isopentenyl diphosphate from 1-deoxy-D-xylulose 5-phosphate
Step 1 of 6: 1-deoxy-D-xylulose-5-phosphate reductoisomerase (EC 1.1.1.267). Genes: dxr (C8N35_103325, A0A2T5VBL0)
  2-C-methyl-D-erythritol 4-phosphate + NADP(+) = 1-deoxy-D-xylulose 5-phosphate + NADPH + H(+) [RHEA:13717]
Step 3 of 6: 4-(cytidine 5'-diphospho)-2-C-methyl-D-erythritol kinase (EC 2.7.1.148). Genes: ispE (C8N35_102425, A0A2T5VD68)
  4-CDP-2-C-methyl-D-erythritol + ATP = 4-CDP-2-C-methyl-D-erythritol 2-phosphate + ADP + H(+) [RHEA:18437]
Step 4 of 6: 2-C-methyl-D-erythritol 2,4-cyclodiphosphate synthase (EC 4.6.1.12); 2-C-methyl-D-erythritol 4-phosphate cytidylyltransferase (EC 2.7.7.60). Genes: ispDF (C8N35_105260, A0A2T5V922)
  4-CDP-2-C-methyl-D-erythritol 2-phosphate = 2-C-methyl-D-erythritol 2,4-cyclic diphosphate + CMP [RHEA:23864]
  2-C-methyl-D-erythritol 4-phosphate + CTP + H(+) = 4-CDP-2-C-methyl-D-erythritol + diphosphate [RHEA:13429]
Step 5 of 6: (E)-4-hydroxy-3-methylbut-2-enyl-diphosphate synthase (flavodoxin) (EC 1.17.7.3). Genes: ispG (C8N35_1011524, A0A2T5VIA0)
  (2E)-4-hydroxy-3-methylbut-2-enyl diphosphate + oxidized [flavodoxin] + H2O + 2 H(+) = 2-C-methyl-D-erythritol 2,4-cyclic diphosphate + reduced [flavodoxin] [RHEA:43604]
Step 6 of 6: 4-hydroxy-3-methylbut-2-enyl diphosphate reductase (EC 1.17.7.4). Genes: ispH (C8N35_101287, A0A2T5VER6)
  dimethylallyl diphosphate + 2 oxidized [2Fe-2S]-[ferredoxin] + H2O = (2E)-4-hydroxy-3-methylbut-2-enyl diphosphate + 2 reduced [2Fe-2S]-[ferredoxin] + 2 H(+) [RHEA:24825]
  isopentenyl diphosphate + 2 oxidized [2Fe-2S]-[ferredoxin] + H2O = (2E)-4-hydroxy-3-methylbut-2-enyl diphosphate + 2 reduced [2Fe-2S]-[ferredoxin] + 2 H(+) [RHEA:24488]
